Pathway: Ascorbate and aldarate metabolism - Tumebacillus avium
KEGG pathway tum00053
Organism: Tumebacillus avium (Prokaryotes > Bacteria > Bacilli > Tumebacillus)
The steps and any description are KEGG's general ones. This genome's genes are matched to them by orthology.
Class: Metabolism > Carbohydrate metabolism

UDP-GlcA/GalA biosynthesis, UDP-Glc => UDP-GlcA => UDP-GalA (module M00999, complete in this genome)
1. UDP-glucose => UDP-glucuronate. UDP-glucose + H2O + 2 NAD+ <=> UDP-glucuronate + 2 NADH + 2 H+ (R00286, EC 1.1.1.22). Catalysed by UDPglucose 6-dehydrogenase: CBW65_20350.
2. UDP-glucuronate <=> UDP-D-galacturonate (R01385, EC 5.1.3.6). Catalysed by UDP-glucuronate 4-epimerase: CBW65_09255.

Further reactions
L-Ribulose 5-phosphate <=> D-Xylulose 5-phosphate (R05850, EC 5.1.3.4). Catalysed by L-ribulose-5-phosphate 4-epimerase: CBW65_19470.
D-Glucuronolactone <=> D-Glucarate. D-Glucuronolactone + NAD+ + 2 H2O <=> D-Glucarate + NADH + H+ (R02957, EC 1.2.1.3). Catalysed by aldehyde dehydrogenase (NAD+): CBW65_02735.
2,5-Dioxopentanoate <=> 2-Oxoglutarate. 2,5-Dioxopentanoate + NADP+ + H2O <=> 2-Oxoglutarate + NADPH + H+ (R00264, EC 1.2.1.3). Catalysed by aldehyde dehydrogenase (NAD+): CBW65_02735.

Modules complete in this genome
UDP-GlcA/GalA biosynthesis, UDP-Glc => UDP-GlcA => UDP-GalA (M00999)
